# Butanoate metabolism - Azotobacter vinelandii DJ
KEGG pathway avn00650
Organism: Azotobacter vinelandii DJ (Prokaryotes > Bacteria > other Gammaproteobacteria > Azotobacter)
The steps and any description are KEGG's general ones. This genome's genes are matched to them by orthology.
Class: Metabolism > Carbohydrate metabolism

## Ketone body biosynthesis, acetyl-CoA => acetoacetate/3-hydroxybutyrate/acetone (module M00088, partly present)
1. Acetyl-CoA <=> Acetoacetyl-CoA. 2 Acetyl-CoA <=> CoA + Acetoacetyl-CoA (R00238, EC 2.3.1.9). Catalysed by acetyl-CoA C-acetyltransferase: aat1 (Avin_14260), Avin_07370, Avin_17360, Avin_22240, Avin_16380, phbA (Avin_23640).
2. Acetoacetyl-CoA + Acetyl-CoA => (S)-3-Hydroxy-3-methylglutaryl-CoA. Reaction R01978. No gene is listed for this step.
3. (S)-3-Hydroxy-3-methylglutaryl-CoA => Acetoacetate + Acetyl-CoA. (S)-3-Hydroxy-3-methylglutaryl-CoA <=> Acetyl-CoA + Acetoacetate (R01360, EC 4.1.3.4). Catalysed by hydroxymethylglutaryl-CoA lyase: Avin_25990, Avin_49510.
4. Acetoacetate <=> (R)-3-Hydroxybutanoate. (R)-3-Hydroxybutanoate + NAD+ <=> Acetoacetate + NADH + H+ (R01361, EC 1.1.1.30). Catalysed by 3-hydroxybutyrate dehydrogenase: Avin_17590.
5. From the product of step 3: Acetoacetate => Acetone. Reaction R01366. No gene is listed for this step.

## Further reactions
  4-Aminobutanoate <=> Succinate semialdehyde. 4-Aminobutanoate + 2-Oxoglutarate <=> Succinate semialdehyde + L-Glutamate (R01648, EC 2.6.1.19). Catalysed by 5-aminovalerate/4-aminobutyrate aminotransferase: gabT (Avin_46670).
  Succinate semialdehyde => Succinate. Succinate semialdehyde + NAD+ + H2O <=> Succinate + NADH + H+ (R00713, EC 1.2.1.16). Catalysed by succinate-semialdehyde dehydrogenase / glutarate-semialdehyde dehydrogenase: Avin_32220, Avin_49080.
  Succinate semialdehyde => Succinate. Succinate semialdehyde + NADP+ + H2O <=> Succinate + NADPH + H+ (R00714, EC 1.2.1.16, 1.2.1.79). Catalysed by succinate-semialdehyde dehydrogenase / glutarate-semialdehyde dehydrogenase: Avin_32220, Avin_49080.
  Acetoacetate <=> Acetoacetyl-CoA. Succinyl-CoA + Acetoacetate <=> Succinate + Acetoacetyl-CoA (R00410, EC 2.8.3.5). Catalysed by 3-oxoacid CoA-transferase subunit A: Avin_17570, Avin_51610; 3-oxoacid CoA-transferase subunit B: Avin_17560, Avin_51600.
  Succinate <=> Fumarate. Quinone + Succinate <=> Hydroquinone + Fumarate (R02164, EC 1.3.5.1). Catalysed by succinate dehydrogenase flavoprotein subunit: sdhA (Avin_29790); succinate dehydrogenase iron-sulfur subunit: sdhB (Avin_29780); succinate dehydrogenase cytochrome b subunit: sdhC (Avin_29810); succinate dehydrogenase membrane anchor subunit: sdhD (Avin_29800).
  Pyruvate => (S)-2-Acetolactate. (S)-2-Acetolactate + CO2 <=> 2 Pyruvate (R00226, EC 2.2.1.6). Catalysed by acetolactate synthase I/II/III large subunit: ilvI (Avin_42520); acetolactate synthase I/III small subunit: ilvH (Avin_42510).
  (R)-Acetoin <=> (R,R)-Butane-2,3-diol. (R,R)-Butane-2,3-diol + NAD+ <=> (R)-Acetoin + NADH + H+ (R02946, EC 1.1.1.4). Catalysed by (R,R)-butanediol dehydrogenase / meso-butanediol dehydrogenase / diacetyl reductase: adh (Avin_41760); meso-butanediol dehydrogenase / (S,S)-butanediol dehydrogenase / diacetyl reductase: Avin_41710.
  Diacetyl => (R)-Acetoin. (R)-Acetoin + NAD+ <=> Diacetyl + NADH + H+ (R02855, EC 1.1.1.303). Catalysed by (R,R)-butanediol dehydrogenase / meso-butanediol dehydrogenase / diacetyl reductase: adh; meso-butanediol dehydrogenase / (S,S)-butanediol dehydrogenase / diacetyl reductase: Avin_41710.
  Diacetyl => (S)-Acetoin. Diacetyl + NADH + H+ <=> (S)-Acetoin + NAD+ (R09078, EC 1.1.1.304). Catalysed by meso-butanediol dehydrogenase / (S,S)-butanediol dehydrogenase / diacetyl reductase: Avin_41710.
  (S)-Acetoin <=> (S,S)-Butane-2,3-diol. (S,S)-Butane-2,3-diol + NAD+ <=> (S)-Acetoin + NADH + H+ (R03707, EC 1.1.1.76). Catalysed by meso-butanediol dehydrogenase / (S,S)-butanediol dehydrogenase / diacetyl reductase: Avin_41710.
  Butanal => Butanoyl-CoA. Butanal + CoA + NAD+ <=> Butanoyl-CoA + NADH + H+ (R01172, EC 1.2.1.10, 1.2.1.87). Catalysed by acetaldehyde dehydrogenase: Avin_42130, xylQ (Avin_08700), mhpF (Avin_15120); acetaldehyde/propanal dehydrogenase: lapF (Avin_30580).
  Crotonoyl-CoA <=> (S)-3-Hydroxybutanoyl-CoA. (S)-3-Hydroxybutanoyl-CoA <=> Crotonoyl-CoA + H2O (R03026, EC 4.2.1.17). Catalysed by enoyl-CoA hydratase: Avin_10710; 3-hydroxyacyl-CoA dehydrogenase / enoyl-CoA hydratase / 3-hydroxybutyryl-CoA epimerase / enoyl-CoA isomerase: fadB1 (Avin_14440).
  (S)-3-Hydroxybutanoyl-CoA <=> Acetoacetyl-CoA. (S)-3-Hydroxybutanoyl-CoA + NAD+ <=> Acetoacetyl-CoA + NADH + H+ (R01975, EC 1.1.1.35). Catalysed by 3-hydroxyacyl-CoA dehydrogenase / enoyl-CoA hydratase / 3-hydroxybutyryl-CoA epimerase / enoyl-CoA isomerase: fadB1; 3-hydroxyacyl-CoA dehydrogenase: Avin_17350.
  (S)-3-Hydroxybutanoyl-CoA <=> Acetoacetyl-CoA. (S)-3-Hydroxybutanoyl-CoA + NADP+ <=> Acetoacetyl-CoA + NADPH + H+ (R01976, EC 1.1.1.157). Catalysed by 3-hydroxybutyryl-CoA dehydrogenase: Avin_25220, Avin_33790.
  (S)-3-Hydroxybutanoyl-CoA <=> (R)-3-Hydroxybutanoyl-CoA (R03276, EC 5.1.2.3). Catalysed by 3-hydroxyacyl-CoA dehydrogenase / enoyl-CoA hydratase / 3-hydroxybutyryl-CoA epimerase / enoyl-CoA isomerase: fadB1.
  (R)-3-Hydroxybutanoyl-CoA <=> Acetoacetyl-CoA. (R)-3-Hydroxybutanoyl-CoA + NADP+ <=> Acetoacetyl-CoA + NADPH + H+ (R01977, EC 1.1.1.36). Catalysed by acetoacetyl-CoA reductase: phbB (Avin_23650).
  (R)-3-Hydroxybutanoyl-CoA <=> Poly-beta-hydroxybutyrate. n (R)-3-Hydroxybutanoyl-CoA <=> Poly-beta-hydroxybutyrate + n CoA (R04254, EC 2.3.1.304). Catalysed by poly[(R)-3-hydroxyalkanoate] polymerase subunit PhaC: Avin_46290, phbC (Avin_23630).
  2-Hydroxyglutarate <=> 2-Hydroxyglutaryl-CoA. Acetyl-CoA + 2-Hydroxyglutarate <=> Acetate + 2-Hydroxyglutaryl-CoA (R04000, EC 2.8.3.12). Catalysed by glutaconate CoA-transferase, subunit A: pcaI (Avin_38220); glutaconate CoA-transferase, subunit B: pcaJ (Avin_38210).
  Succinyl-CoA <=> Succinate. Succinyl-CoA + Acetate <=> Acetyl-CoA + Succinate (R10343, EC 2.8.3.18). Catalysed by succinyl-CoA:acetate CoA-transferase: Avin_16440, Avin_18740, Avin_16700.
  meso-2,3-Butanediol <=> (S)-Acetoin. meso-2,3-Butanediol + NAD+ <=> (S)-Acetoin + NADH + H+ (R10504, EC 1.1.1.-). Catalysed by (R,R)-butanediol dehydrogenase / meso-butanediol dehydrogenase / diacetyl reductase: adh.
  meso-2,3-Butanediol <=> (R)-Acetoin. meso-2,3-Butanediol + NAD+ <=> (R)-Acetoin + NADH + H+ (R10505, EC 1.1.1.-). Catalysed by meso-butanediol dehydrogenase / (S,S)-butanediol dehydrogenase / diacetyl reductase: Avin_41710.
